A KEGG organism pathway
Organism: Spiractinospora alimapuensis (Prokaryotes > Bacteria > Actinomycetota > Spiractinospora)
The steps and any description are KEGG's general ones. This genome's genes are matched to them by orthology.

Reactions:
3-Hydroxy-3-(4-methylpent-3-en-1-yl)glutaryl-CoA => 7-Methyl-3-oxo-6-octenoyl-CoA. 3-Hydroxy-3-(4-methylpent-3-en-1-yl)glutaryl-CoA <=> 7-Methyl-3-oxo-6-octenoyl-CoA + Acetate (R08090, EC 4.1.3.4). Catalysed by hydroxymethylglutaryl-CoA lyase: J4H86_15875.
7-Methyl-3-oxo-6-octenoyl-CoA => 5-Methylhex-4-enoyl-CoA. 7-Methyl-3-oxo-6-octenoyl-CoA + CoA <=> 5-Methylhex-4-enoyl-CoA + Acetyl-CoA (R08091, EC 2.3.1.16). Catalysed by acetyl-CoA acyltransferase: J4H86_00705, J4H86_17345.
(2E)-5-Methylhexa-2,4-dienoyl-CoA => 3-Hydroxy-5-methylhex-4-enoyl-CoA. (2E)-5-Methylhexa-2,4-dienoyl-CoA + H2O <=> 3-Hydroxy-5-methylhex-4-enoyl-CoA (R08093, EC 4.2.1.17). Catalysed by enoyl-CoA hydratase: J4H86_22790.
5-Methyl-3-oxo-4-hexenoyl-CoA => 3-Methylcrotonyl-CoA. 5-Methyl-3-oxo-4-hexenoyl-CoA + CoA <=> 3-Methylcrotonyl-CoA + Acetyl-CoA (R08095, EC 2.3.1.16). Catalysed by acetyl-CoA acyltransferase: J4H86_00705, J4H86_17345.
cis-2-Methyl-5-isopropylhexa-2,5-dienoyl-CoA => 3-Hydroxy-2,6-dimethyl-5-methylene-heptanoyl-CoA. cis-2-Methyl-5-isopropylhexa-2,5-dienoyl-CoA + H2O <=> 3-Hydroxy-2,6-dimethyl-5-methylene-heptanoyl-CoA (R06411, EC 4.2.1.17). Catalysed by enoyl-CoA hydratase: J4H86_22790.
trans-2-Methyl-5-isopropylhexa-2,5-dienoyl-CoA => 3-Hydroxy-2,6-dimethyl-5-methylene-heptanoyl-CoA. trans-2-Methyl-5-isopropylhexa-2,5-dienoyl-CoA + H2O <=> 3-Hydroxy-2,6-dimethyl-5-methylene-heptanoyl-CoA (R06412, EC 4.2.1.17). Catalysed by enoyl-CoA hydratase: J4H86_22790.

Name of this pathway: Pinene, camphor and geraniol degradation - Spiractinospora alimapuensis
KEGG pathway saiu00907
Class: Metabolism > Metabolism of terpenoids and polyketides
